A KEGG organism pathway
Organism: Pseudoalteromonas viridis (Prokaryotes > Bacteria > other Gammaproteobacteria > Pseudoalteromonas)
Genes are placed on KEGG's reference pathway by orthology. The organism may not use every step.

Reaction sequence 1
1) Acetyl-CoA <=> Acetyl phosphate. Acetyl-CoA + Orthophosphate <=> CoA + Acetyl phosphate (R00230, EC 2.3.1.8). Catalysed by phosphate acetyltransferase: pta (J5X90_16370).
2) Acetyl phosphate <=> Acetate. ATP + Acetate <=> ADP + Acetyl phosphate (R00315, EC 2.7.2.1). Catalysed by acetate kinase: J5X90_16365.

Further reactions
* L-Glutamate => 2-Oxoglutarate. L-Glutamate + NAD+ + H2O <=> 2-Oxoglutarate + Ammonia + NADH + H+ (R00243, EC 1.4.1.2). Catalysed by glutamate dehydrogenase: J5X90_14095.
* Taurine => 5-L-Glutamyl-taurine. (5-L-Glutamyl)-peptide + Taurine <=> Peptide + 5-L-Glutamyl-taurine (R01687, EC 2.3.2.2). Catalysed by gamma-glutamyltranspeptidase / glutathione hydrolase: ggt (J5X90_14940).
* L-Alanine <=> Pyruvate. L-Alanine + NAD+ + H2O <=> Pyruvate + Ammonia + NADH + H+ (R00396, EC 1.4.1.1). Catalysed by alanine dehydrogenase: ald (J5X90_15070).

Compounds on the reference map, across all species
Pyruvate; Acetyl-CoA; L-Glutamate; 2-Oxoglutarate; Acetate; L-Alanine; Acetaldehyde; Sulfite; L-Cysteine; Acetyl phosphate; Taurine; L-Cysteate; Hypotaurine; Sulfoacetaldehyde; 3-Sulfino-L-alanine; Cysteamine; Taurocyamine; N-Phosphotaurocyamine; Taurocholate; 2-Hydroxyethanesulfonate; 5-L-Glutamyl-taurine; Aminoacetaldehyde; Sulfoacetate; Sulfoacetyl-CoA

This pathway is Taurine and hypotaurine metabolism - Pseudoalteromonas viridis.
KEGG pathway pvb00430
Class: Metabolism > Metabolism of other amino acids

Modules complete in this genome
* Phosphate acetyltransferase-acetate kinase pathway, acetyl-CoA => acetate (M00579)

Related pathways
* Cysteine and methionine metabolism; Cyanoamino acid metabolism; Glutathione metabolism; Pyruvate metabolism; Sulfur metabolism
